Bacillus thuringiensis HS18-1
=============================

Carbohydrate-active enzymes of this genome, by CAZy family (locus or protein name [GenBank protein]).
Taxonomy ID: 1428
Lineage: cellular organisms; Bacteria; Bacillati; Bacillota; Bacilli; Caryophanales; Bacillaceae; Bacillus; Bacillus cereus group
Glycoside Hydrolases (GH) in 37 proteins; GlycosylTransferases (GT) in 54 proteins; Polysaccharide Lyases (PL) in 1 proteins; Carbohydrate Esterases (CE) in 15 proteins; Auxiliary Activitys (AA) in 3 proteins; Carbohydrate-Binding Modules (CBM) in 26 proteins

GH1 (1): AC241_18560 [AKR10652.1]
GH4 (1): AC241_25845 [AKR12030.1]
GH5 (1): AC241_17265 [AKR12420.1]
GH8 (1): AC241_13390 [AKR09677.1]
GH13 (5): AC241_03290 [AKR07781.1]; AC241_17015 [AKR10353.1]; AC241_19865 [AKR10907.1]; AC241_05875 [AKR08252.1]; AC241_02175 [AKR07584.1]
GH13+CBM41 (1): AC241_13655 [AKR09727.1]
GH18 (1): AC241_18365 [AKR10614.1]
GH18+CBM2 (1): AC241_02250 [AKR07598.1]
GH18+CE4+GT2 (1): AC241_16735 [AKR10302.1]
GH23 (6): AC241_28220 [AKR12627.1]; AC241_30490 [AKR13021.1]; AC241_28800 (fragment) [AKR12880.1]; AC241_28965 [AKR12756.1]; AC241_31200 [AKR13197.1]; AC241_08740 [AKR08802.1]
GH25 (6): AC241_11410 [AKR09307.1]; AC241_29355 [AKR12821.1]; AC241_32045 [AKR13283.1]; AC241_14125 [AKR09817.1]; AC241_18150 [AKR10571.1]; AC241_16820 [AKR10315.1]
GH73 (2): AC241_04615 [AKR08013.1]; AC241_29395 [AKR12828.1]
GH113 (1): AC241_15980 [AKR10165.1]
GH126 (1): AC241_25915 [AKR12044.1]
GH170 (3): AC241_04360 [AKR07963.1]; AC241_04190 [AKR07931.1]; AC241_04220 [AKR07937.1]
GHnc (1): AC241_09965 [AKR09034.1]
GT1 (3): AC241_13995 [AKR09792.1]; AC241_10495 [AKR09134.1]; AC241_13185 [AKR09638.1]
GT2 (13): AC241_26995 [AKR12252.1]; AC241_08355 [AKR08729.1]; AC241_08845 [AKR08822.1]; AC241_27650 [AKR12525.1]; AC241_11195 [AKR09266.1]; AC241_26965 [AKR12246.1]; AC241_26165 [AKR12093.1]; AC241_06160 [AKR08307.1]; AC241_26980 [AKR12249.1]; AC241_27655 [AKR12526.1]; AC241_27915 [AKR12869.1]; AC241_26005 [AKR12061.1]; AC241_06140 [AKR12339.1]
GT2+GT2 (3): AC241_02555 [AKR07656.1]; AC241_02540 [AKR12323.1]; AC241_09820 [AKR09006.1]
GT4 (7): AC241_26160 [AKR12092.1]; AC241_26180 [AKR12096.1]; AC241_08095 [AKR08678.1]; AC241_29640 (fragment) [AKR13111.1]; AC241_26935 [AKR12240.1]; AC241_23615 [AKR11628.1]; AC241_08360 [AKR08730.1]
GT4+GT2 (1): AC241_01655 [AKR07489.1]
GT5 (1): AC241_24205 [AKR12450.1]
GT26 (2): AC241_26930 [AKR12239.1]; AC241_14375 [AKR09862.1]
GT28 (4): AC241_21115 (fragment) [AKR11145.1]; AC241_02575 [AKR07660.1]; AC241_19320 [AKR12425.1]; AC241_18500 [AKR10641.1]
GT35 (1): AC241_24200 [AKR11743.1]
GT51 (7): AC241_07680 [AKR08599.1]; AC241_02820 [AKR07691.1]; AC241_11465 [AKR09317.1]; AC241_05415 [AKR08165.1]; AC241_26710 [AKR12195.1]; AC241_28150 [AKR12615.1]; AC241_08170 [AKR08692.1]
GT119 (6): AC241_19325 [AKR10804.1]; AC241_19520 [AKR10840.1]; AC241_28060 [AKR12598.1]; AC241_20615 [AKR11052.1]; AC241_28215 [AKR12626.1]; AC241_06135 [AKR08303.1]
GT121 (1): AC241_08350 [AKR08728.1]
GTnc (2): AC241_26175 [AKR12095.1]; AC241_27685 [AKR12532.1]
GTnc+GTnc (1): AC241_27625 [AKR12521.1]
PL9 (1): AC241_29370 [AKR12824.1]
CE4 (12): AC241_25820 [AKR12025.1]; AC241_00870 [AKR07380.1]; AC241_17790 [AKR12421.1]; AC241_02445 [AKR07636.1]; AC241_28445 [AKR12665.1]; AC241_09975 [AKR09035.1]; AC241_09925 [AKR09027.1]; AC241_09335 [AKR08913.1]; AC241_18785 [AKR10697.1]; AC241_15545 [AKR10086.1]; AC241_14725 [AKR09929.1]; AC241_29415 [AKR12832.1]
CE9 (1): AC241_20075 [AKR12431.1]
CE14 (1): AC241_08090 [AKR08677.1]
AA10 (1): AC241_14155 [AKR09823.1]
AA10+CBM5 (2): AC241_17225 [AKR10392.1]; AC241_13990 [AKR09791.1]
CBM5 (5): AC241_30815 [AKR13066.1]; AC241_30800 [AKR13065.1]; AC241_17260 [AKR10399.1]; AC241_29130 [AKR12785.1]; AC241_29960 [AKR12936.1]
CBM13 (4): AC241_30300 [AKR12990.1]; AC241_30450 [AKR13014.1]; AC241_30000 [AKR12943.1]; ORF [AEX56523.1]
CBM13+CBM13 (1): ORF [AER28314.1]
CBM34+GH13 (1): AC241_19860 [AKR10906.1]
CBM48+GH13 (1): AC241_24220 [AKR11746.1]
CBM50 (4): AC241_21985 [AKR11314.1]; AC241_22145 [AKR11345.1]; AC241_07805 [AKR08623.1]; AC241_07840 [AKR08630.1]
CBM50+CBM50 (2): AC241_28935 [AKR12751.1]; AC241_18575 [AKR10655.1]
CBM50+CBM50+GH18 (1): AC241_17745 [AKR10495.1]
CBM68+CBM48+GH13 (1): AC241_23340 [AKR11576.1]
CBM92 (1): AC241_17250 [AKR10397.1]